Galactose metabolism in Kribbella jejuensis

Class: Carbohydrate metabolism. Proteins placed by automatic annotation (unreviewed entries).

Member: UDP-glucose--hexose-1-phosphate uridylyltransferase (EC 2.7.7.12). Genes: FB475_4368 (A0A542E7X8)
  alpha-D-galactose 1-phosphate + UDP-alpha-D-glucose = alpha-D-glucose 1-phosphate + UDP-alpha-D-galactose [RHEA:13989]
Member: UDP-glucose 4-epimerase (EC 5.1.3.2). Genes: FB475_4585 (A0A542E8L2)
  UDP-alpha-D-glucose = UDP-alpha-D-galactose [RHEA:22168]
